A KEGG organism pathway
Organism: Streptomyces californicus (Prokaryotes > Bacteria > Actinomycetota > Streptomyces)
Derived from the reference map by orthology, which does not show that the pathway is active here.
Only part of this genome's gene assignments is listed here.

## Reaction sequence 1
1) Phosphoenolpyruvate + CO2 => Oxaloacetate. Orthophosphate + Oxaloacetate <=> H2O + Phosphoenolpyruvate + CO2 (R00345, EC 4.1.1.31). Catalysed by phosphoenolpyruvate carboxylase: ppc (I6J39_13200).
2) Oxaloacetate => (S)-Malate. (S)-Malate + NAD+ <=> Oxaloacetate + NADH + H+ (R00342, EC 1.1.1.37). Catalysed by malate dehydrogenase: I6J39_22120.

## Reaction sequence 2 (genes listed for only part of it)
1) CO2 + D-Ribulose 1,5-bisphosphate => 3-Phospho-D-glycerate. Reaction R00024.
2) 3-Phospho-D-glycerate => 3-Phospho-D-glyceroyl phosphate. ATP + 3-Phospho-D-glycerate <=> ADP + 3-Phospho-D-glyceroyl phosphate (R01512, EC 2.7.2.3). Catalysed by phosphoglycerate kinase: I6J39_06760.
3) 3-Phospho-D-glyceroyl phosphate => D-Glyceraldehyde 3-phosphate. D-Glyceraldehyde 3-phosphate + Orthophosphate + NAD+ <=> 3-Phospho-D-glyceroyl phosphate + NADH + H+ (R01061, EC 1.2.1.12). Catalysed by glyceraldehyde 3-phosphate dehydrogenase (phosphorylating): gap (I6J39_06765), I6J39_31530.
4) D-Glyceraldehyde 3-phosphate <=> Glycerone phosphate (R01015, EC 5.3.1.1). Catalysed by triosephosphate isomerase (TIM): I6J39_06755.
5) D-Glyceraldehyde 3-phosphate + Glycerone phosphate => D-Fructose 1,6-bisphosphate. D-Fructose 1,6-bisphosphate <=> Glycerone phosphate + D-Glyceraldehyde 3-phosphate (R01068, EC 4.1.2.13). Catalysed by fructose-bisphosphate aldolase, class II: fbaA (I6J39_15660), I6J39_33505.
6) D-Fructose 1,6-bisphosphate => D-Fructose 6-phosphate. D-Fructose 1,6-bisphosphate + H2O <=> D-Fructose 6-phosphate + Orthophosphate (R00762, EC 3.1.3.11). Catalysed by fructose-1,6-bisphosphatase II: glpX (I6J39_23360).
7) D-Fructose 6-phosphate + D-Glyceraldehyde 3-phosphate <=> D-Erythrose 4-phosphate + D-Xylulose 5-phosphate (R01067, EC 2.2.1.1). Catalysed by transketolase: I6J39_06695, I6J39_10405, I6J39_31560, I6J39_31565.
8) D-Erythrose 4-phosphate + Glycerone phosphate => Sedoheptulose 1,7-bisphosphate. Sedoheptulose 1,7-bisphosphate <=> Glycerone phosphate + D-Erythrose 4-phosphate (R01829, EC 4.1.2.13). Catalysed by fructose-bisphosphate aldolase, class II: fbaA, I6J39_33505.
9) From the product of step 7: D-Erythrose 4-phosphate + D-Fructose 6-phosphate => Sedoheptulose 7-phosphate + D-Glyceraldehyde 3-phosphate. Sedoheptulose 7-phosphate + D-Glyceraldehyde 3-phosphate <=> D-Erythrose 4-phosphate + D-Fructose 6-phosphate (R08575, EC 2.2.1.2). Catalysed by transaldolase: tal (I6J39_06700).
10) From the product of step 8: Sedoheptulose 1,7-bisphosphate => Sedoheptulose 7-phosphate. Reaction R01845.
11) Sedoheptulose 7-phosphate + D-Glyceraldehyde 3-phosphate <=> D-Ribose 5-phosphate + D-Xylulose 5-phosphate (R01641, EC 2.2.1.1). Catalysed by transketolase: I6J39_06695, I6J39_10405, I6J39_31560, I6J39_31565.
12) D-Ribose 5-phosphate <=> D-Ribulose 5-phosphate (R01056, EC 5.3.1.6). Catalysed by ribose 5-phosphate isomerase B: I6J39_10365.
13) From the product of step 11: D-Xylulose 5-phosphate => D-Ribulose 5-phosphate. D-Ribulose 5-phosphate <=> D-Xylulose 5-phosphate (R01529, EC 5.1.3.1). Catalysed by ribulose-phosphate 3-epimerase: rpe (I6J39_04450).
14) D-Ribulose 5-phosphate => D-Ribulose 1,5-bisphosphate. Reaction R01523.

## Further reactions
* Pyruvate => Phosphoenolpyruvate. ATP + Pyruvate + Orthophosphate <=> AMP + Phosphoenolpyruvate + Diphosphate (R00206, EC 2.7.9.1). Catalysed by pyruvate, orthophosphate dikinase: I6J39_09540.

This pathway is Carbon fixation in photosynthetic organisms - Streptomyces californicus.
KEGG pathway scal00710
Class: Metabolism > Energy metabolism

## Modules complete in this genome
* CAM (Crassulacean acid metabolism), dark (M00168)
